Arginine and proline metabolism in Prevotella maculosa OT 289
Subsystem of AGORA2 Prevotella maculosa OT 289, a genome-scale metabolic model of Prevotella maculosa OT 289, version 2.01. It holds 14 reactions and 13 genes.
Reactions are grouped by the subsystem they have in other AGORA2 strains.

- 5-Deoxyadenosine + H2O -> 5-deoxyribose + Adenine in the cytoplasm. 5-deoxyadenosine nuclosidase, no gene assigned.
- N-acetyl-L-glutamate(2-) + ATP -> N-acetyl-L-gamma-glutamyl phosphate(3-) + ADP in the cytoplasm. acetylglutamate kinase (EC 2.7.2.8), encoded by HMPREF9944_RS08940.
- N(2)-acetyl-L-ornithine + 2-Oxoglutarate <-> 2-acetamido-5-oxopentanoate + L-glutamate in the cytoplasm. acetylornithine transaminase (EC 2.6.1.11), encoded by HMPREF9944_RS04050.
- ATP + L-glutamate -> ADP + L-Glutamate 5-phosphate in the cytoplasm. glutamate 5-kinase (EC 2.7.2.11), encoded by HMPREF9944_RS04030.
- L-Glutamate 5-phosphate + H+ + NADPH <-> L-Glutamate 5-semialdehyde + NADP+ + phosphate in the cytoplasm. Glutamate-5-semialdehyde dehydrogenase, reversible (EC 1.2.1.41), encoded by HMPREF9944_RS04025.
- L-arginine + H+ -> agmatinium(2+) + CO2 in the cytoplasm. arginine decarboxylase (EC 4.1.1.19), encoded by HMPREF9944_RS08945.
- agmatinium(2+) + H2O -> N-Carbamoylputrescine + Ammonium in the cytoplasm. Agmantine deiminase (EC 3.5.3.12), encoded by HMPREF9944_RS00740.
- 2-Oxoglutarate + erythro-4-hydroxy-L-glutamate(1-) -> 4-hydroxy-2-oxoglutarate(2-) + L-glutamate in the cytoplasm. L-Erythro-4-Hydroxyglutamate:2-Oxoglutarate Aminotransferase (EC 2.6.1.1), encoded by HMPREF9944_RS11015 or HMPREF9944_RS05025 or HMPREF9944_RS01015.
- 4-hydroxy-2-oxoglutarate(2-) <-> glyoxylate + Pyruvate in the cytoplasm. 2-dehydro-3-deoxy-phosphogluconate aldolase (EC 4.1.2.14), encoded by HMPREF9944_RS12085 and HMPREF9944_RS12085.
- 5-Methylthioadenosine + H2O -> 5-Methylthio-D-ribose + Adenine in the cytoplasm. methylthioadenosine nucleosidase (EC 3.2.2.16), encoded by HMPREF9944_RS07995 and HMPREF9944_RS07995.
- NADP+ + L-proline <-> 1-Pyrroline-5-carboxylate + 2 H+ + NADPH in the cytoplasm. L-ProlineNADP+ 5-oxidoreductase (EC 1.5.1.2), encoded by HMPREF9944_RS04045.
- NAD+ + L-proline -> 1-Pyrroline-5-carboxylate + 2 H+ + NADH in the cytoplasm. L-ProlineNAD+ 5-Oxidoreductase (EC 1.5.1.2, 1.5.99.8), encoded by HMPREF9944_RS04045.
- Acetyl-CoA + Spermidine -> N(1)-acetylspermidinium(2+) + CoA + H+ in the cytoplasm. Spermidine acetyltransferase (EC 2.3.1.57), encoded by HMPREF9944_RS09905.
- Acetyl-CoA + Spermidine -> CoA + H+ + N(8)-acetylspermidinium(2+) in the cytoplasm. Spermidine acetyltransferase (N8) (EC 2.3.1.57, 2.6.1.29), encoded by HMPREF9944_RS09905.